Cysteine and methionine metabolism - Rickettsia rickettsii Iowa
KEGG pathway rrj00270
Organism: Rickettsia rickettsii Iowa (Prokaryotes > Bacteria > Alphaproteobacteria > Rickettsia)
Projected from a reference pathway through KEGG orthologs, so not all of it need apply to this organism.
Class: Metabolism > Amino acid metabolism

Cysteine and methionine are sulfur-containing amino acids. Cysteine is synthesized from serine through different pathways in different organism groups. In bacteria and plants, cysteine is converted from serine (via acetylserine) by transfer of hydrogen sulfide. In animals, methionine-derived homocysteine is used as sulfur source and its condensation product with serine (cystathionine) is converted to cysteine. Cysteine is metabolized to pyruvate in multiple routes. Methionine is an essential amino acid, which animals cannot synthesize. In bacteria and plants, methionine is synthesized from aspartate. S-Adenosylmethionine (SAM), synthesized from methionine and ATP, is a methyl group donor in many important transfer reactions including DNA methylation for regulation of gene expression. SAM may also be used to regenerate methionine in the methionine salvage pathway.

Reactions:
L-Methionine => S-Adenosyl-L-methionine. Orthophosphate + Diphosphate + S-Adenosyl-L-methionine <=> ATP + L-Methionine + H2O (R00177, EC 2.5.1.6). Catalysed by S-adenosylmethionine synthetase: RrIowa_1415.
5'-Methylthioadenosine => S-Methyl-5-thio-D-ribose 1-phosphate. 5'-Methylthioadenosine + Orthophosphate <=> Adenine + S-Methyl-5-thio-D-ribose 1-phosphate (R01402, EC 2.4.2.28). Catalysed by purine-nucleoside/S-methyl-5'-thioadenosine phosphorylase / adenosine deaminase: RrIowa_0800.
L-Aspartate => 4-Phospho-L-aspartate. ATP + L-Aspartate <=> ADP + 4-Phospho-L-aspartate (R00480, EC 2.7.2.4). Catalysed by aspartate kinase: RrIowa_1371.
4-Phospho-L-aspartate => L-Aspartate 4-semialdehyde. L-Aspartate 4-semialdehyde + Orthophosphate + NADP+ <=> 4-Phospho-L-aspartate + NADPH + H+ (R02291, EC 1.2.1.11). Catalysed by aspartate-semialdehyde dehydrogenase: RrIowa_0513.
2-Oxobutanoate <=> (S)-2-Aminobutanoate. (S)-2-Aminobutanoate + 2-Oxoglutarate <=> 2-Oxobutanoate + L-Glutamate (R10991, EC 2.6.1.42). Catalysed by branched-chain amino acid aminotransferase: RrIowa_0708.
3-Sulfino-L-alanine => 3-Sulfinylpyruvate. 3-Sulfino-L-alanine + 2-Oxoglutarate <=> 3-Sulfinylpyruvate + L-Glutamate (R02619, EC 2.6.1.1). Catalysed by aspartate aminotransferase: RrIowa_0153.
L-Cysteine <=> Mercaptopyruvate. L-Cysteine + 2-Oxoglutarate <=> Mercaptopyruvate + Glutamate (R00896, EC 2.6.1.1). Catalysed by aspartate aminotransferase: RrIowa_0153.
L-Cysteate <=> 3-Sulfopyruvate. L-Cysteate + 2-Oxoglutarate <=> 3-Sulfopyruvate + L-Glutamate (R02433, EC 2.6.1.1). Catalysed by aspartate aminotransferase: RrIowa_0153.
(2R)-3-Sulfolactate <=> 3-Sulfopyruvate. (2R)-3-Sulfolactate + NAD+ <=> 3-Sulfopyruvate + NADH + H+ (R07136, EC 1.1.1.37). Catalysed by malate dehydrogenase: RrIowa_0618.

Compounds on the reference map, across all species:
S-Adenosyl-L-methionine; S-Adenosyl-L-homocysteine; Pyruvate; L-Alanine; L-Aspartate; Glutathione; Sulfate; L-Serine; L-Methionine; Sulfite; L-Cysteine; 2-Oxobutanoate; L-Homocysteine; 5'-Methylthioadenosine; 3-Phospho-D-glycerate; L-Homoserine; Hydrogen sulfide; Methanethiol; L-Aspartate 4-semialdehyde; L-Cystine; L-Cysteate; 3-Sulfino-L-alanine; D-Cysteine; Mercaptopyruvate; O-Acetyl-L-serine; O-Phospho-L-serine; O-Acetyl-L-homoserine; O-Succinyl-L-homoserine; S-Adenosylmethioninamine; 4-Methylthio-2-oxobutanoic acid; 1-Aminocyclopropane-1-carboxylate; L-Homocystine; Thiocysteine; Dehydroalanine; L-Cystathionine; (S)-2-Aminobutanoate; L-Methionine S-oxide; 4-Phospho-L-aspartate; 5-Methylthio-D-ribose; N-Formylmethionine; 3-Phosphonooxypyruvate; S-Inosyl-L-homocysteine; S-Ribosyl-L-homocysteine; S-Methyl-5-thio-D-ribose 1-phosphate; S-Methyl-5-thio-D-ribulose 1-phosphate; Nicotianamine; Aminoacyl-L-methionine; S-Glutathionyl-L-cysteine; 3-Sulfinylpyruvate; 3-Sulfopyruvate; 3-Mercaptolactate; S-Sulfo-L-cysteine; Ethylene; 3-(Methylthio)propanoate; Sulfur dioxide; 1-Deoxy-D-xylulose 5-phosphate; HSO3-; (S)-3-Sulfolactate; (2R)-3-Sulfolactate; 1,2-Dihydroxy-5-(methylthio)pent-1-en-3-one; 2,3-Diketo-5-methylthiopentyl-1-phosphate; 2-Hydroxy-3-keto-5-methylthiopentenyl-1-phosphate; N-Acyl-L-homoserine lactone; 5'-S-Methyl-5'-thioinosine; gamma-L-Glutamyl-L-2-aminobutyrate; Ophthalmate; S-Methyl-1-thio-D-xylulose 5-phosphate

Related pathways:
Glycolysis / Gluconeogenesis; Alanine, aspartate and glutamate metabolism; Glycine, serine and threonine metabolism; Valine, leucine and isoleucine biosynthesis; Glutathione metabolism; Pyruvate metabolism; Propanoate metabolism; Pantothenate and CoA biosynthesis; Terpenoid backbone biosynthesis
